phaeogem Ectocarpus subulatus: icosapentaenoate biosynthesis III (8-desaturase, mammals)
Organism: Ectocarpus subulatus
4 reactions and 13 genes.

1. RXN-13441
   malonyl-CoA + α-linolenoyl-CoA + H+ -> (11Z,14Z,17Z)-3-oxoicosatrienoyl-CoA + CoA + CO2  (cytosol)
   Genes: (EsuBft249_5) or (EsuBft566_6) or (EsuBft63_20) or (EsuBft955_7) or (EsuBft124_8) or (EsuBft656_3) or (EsuBft955_6)

2. RXN-12994
   (11Z,14Z,17Z)-3-oxoicosatrienoyl-CoA + NAD(P)H + H+ -> (3R,11Z,14Z,17Z)-3-hydroxyicosatrienoyl-CoA + NAD(P)+  (cytosol)
   Genes: (EsuBft2049_2) or (EsuBft637_5)

3. RXN-13001
   (3R,11Z,14Z,17Z)-3-hydroxyicosatrienoyl-CoA -> (2E,11Z,14Z,17Z)-icosatetraenoyl-CoA + H2O  (cytosol)
   Genes: (EsuBft1297_16) or (EsuBft335_11)

4. RXN-12997
   (2E,11Z,14Z,17Z)-icosatetraenoyl-CoA + NADH + H+ -> (11Z,14Z,17Z)-icosatrienoyl-CoA + NAD+  (cytosol)
   Genes: (EsuBft307_11) or (EsuBft275_20)

Genes: EsuBft2049_2, EsuBft637_5, EsuBft307_11, EsuBft275_20, EsuBft1297_16, EsuBft335_11, EsuBft249_5, EsuBft566_6, EsuBft63_20, EsuBft955_7, EsuBft124_8, EsuBft656_3, EsuBft955_6